One subsystem of Path2Models BMID000000140937, a genome-scale metabolic model of Phaeosphaeria nodorum (strain SN15 / ATCC MYA-4574 / FGSC 10173): 12 reactions and 19 genes.
The model assigns no subsystems; reactions are grouped by the KEGG pathway of their KEGG reaction, so a group may be only a fragment of its pathway. Arrows are two-way because the pipeline did not curate directions.

1. R05982_c, EC 3.2.1.113
   4 H2O + MNXM6479 ⇌ 4 D-mannopyranose + MNXM9328  (intracellular)
   Genes: SNOG_03652 or SNOG_06721 or SNOG_11750 or SNOG_12268 or SNOG_13704
   KEGG R05982

2. alpha 1,2-mannosyloligosaccharide alpha-D-mannohydrolase, EC 3.2.1.113
   H2O + MNXM6479 ⇌ D-mannopyranose + MNXM7899  (intracellular)
   Genes: SNOG_03652 or SNOG_06721 or SNOG_11750 or SNOG_12268 or SNOG_13704
   KEGG R06722

3. MNXR60861_i, EC 2.4.1.232
   MNXM13328 + GDP(2-) ⇌ MNXM7899 + GDP-alpha-D-mannose  (intracellular)
   Genes: SNOG_02920
   KEGG R08599

4. glycosyl transferase family 1 protein, EC 2.4.1.131
   GDP-alpha-D-mannose + MNXM9326 ⇌ GDP(2-) + (alpha-D-Mannosyl)4-beta-D-mannosyl-diacetylchitobiosyldiphosphodolichol  (intracellular)
   Genes: SNOG_05402
   KEGG R06128

5. GDPmannose:glycolipid 1,3-alpha-D-mannosyltransferase, EC 2.4.1.132
   GDP(2-) + alpha-D-Mannosyl-beta-D-mannosyl-diacetylchitobiosyldiphosphodolichol ⇌ beta-D-Mannosyldiacetylchitobiosyldiphosphodolichol + GDP-alpha-D-mannose  (intracellular)
   Genes: SNOG_14088
   KEGG R05002, R05973

6. GDPmannose:chitobiosyldiphosphodolichol beta-D-mannosyltransferase, EC 2.4.1.142
   GDP(2-) + beta-D-Mannosyldiacetylchitobiosyldiphosphodolichol ⇌ N,N'-Diacetylchitobiosyldiphosphodolichol + GDP-alpha-D-mannose  (intracellular)
   Genes: SNOG_09656
   KEGG R04502, R05972

7. UDP-N-acetyl-D-glucosamine:N-acetyl-D-glucosaminyl diphosphodolichol N-acetyl-D-glucosaminyltransferase, EC 2.4.1.141
   H(+) + UDP + N,N'-Diacetylchitobiosyldiphosphodolichol ⇌ UDP-N-acetyl-alpha-D-glucosamine(2-) + N-Acetyl-D-glucosaminyldiphosphodolichol  (intracellular)
   Genes: SNOG_04948 or SNOG_06619
   KEGG R04494, R05970

8. GDP-mannose:glycolipid 1,2-alpha-D-mannosyltransferase, EC 2.4.1.131
   GDP-alpha-D-mannose + MNXM9296 ⇌ GDP(2-) + MNXM9326  (intracellular)
   Genes: SNOG_05402
   KEGG R06127

9. GDP-D-mannose:D-Man-alpha-(1->3)-D-Man-beta-(1->4)-D-GlcNAc-beta-(1->4)-D-GlcNAc-diphosphodolichol alpha-6-mannosyltransferase, EC 2.4.1.257
   GDP(2-) + MNXM9296 ⇌ alpha-D-Mannosyl-beta-D-mannosyl-diacetylchitobiosyldiphosphodolichol + GDP-alpha-D-mannose  (intracellular)
   Genes: SNOG_14088
   KEGG R06238

10. R05976_c, EC 2.4.99.18
   Dolichyl diphosphate + MNXM9288 ⇌ Protein asparagine + MNXM9308  (intracellular)
   Genes: SNOG_15214 or SNOG_00230 or SNOG_03060 or SNOG_03130 or SNOG_04260 or SNOG_14907
   KEGG R05976

11. MNXR36298_i, EC 2.4.1.260
   Dolichyl phosphate + MNXM9273 ⇌ Dolichyl phosphate D-mannose + MNXM9265  (intracellular)
   Genes: SNOG_04448
   KEGG R06260

12. R06261_c, EC 2.4.1.261
   Dolichyl phosphate D-mannose + MNXM9273 ⇌ (alpha-D-Mannosyl)8-beta-D-mannosyl-diacetylchitobiosyldiphosphodolichol + Dolichyl phosphate  (intracellular)
   Genes: SNOG_15888
   KEGG R06261

Genes: SNOG_04948, SNOG_06619, SNOG_04448, SNOG_03652, SNOG_06721, SNOG_11750, SNOG_12268, SNOG_13704, SNOG_05402, SNOG_15214, SNOG_00230, SNOG_03060, SNOG_03130, SNOG_04260, SNOG_14907, SNOG_14088, SNOG_09656, SNOG_15888, SNOG_02920

Subsystem: Various types of N-glycan biosynthesis